Thiamine diphosphate biosynthesis in Helicocarpus griseus UAMH5409

Class: Cofactor biosynthesis. Proteins placed by automatic annotation (unreviewed entries).

Sub-pathway: thiamine diphosphate from thiamine
Step 1 of 1: thiamine diphosphokinase (EC 2.7.6.2). Genes: AJ79_09951 (A0A2B7WFU7)
  thiamine + ATP = thiamine diphosphate + AMP + H(+) [RHEA:11576]

Sub-pathway: thiamine phosphate from 4-amino-2-methyl-5-diphosphomethylpyrimidine and 4-methyl-5-(2-phosphoethyl)-thiazole
Step 1 of 1: thiamine phosphate synthase (EC 2.5.1.3); hydroxyethylthiazole kinase (EC 2.7.1.50). Genes: AJ79_03814 (A0A2B7XWC3)
  2-[(2R,5Z)-2-carboxy-4-methylthiazol-5(2H)-ylidene]ethyl phosphate + 4-amino-2-methyl-5-(diphosphooxymethyl)pyrimidine + 2 H(+) = thiamine phosphate + CO2 + diphosphate [RHEA:47844]
  4-methyl-5-(2-phosphooxyethyl)-thiazole + 4-amino-2-methyl-5-(diphosphooxymethyl)pyrimidine + H(+) = thiamine phosphate + diphosphate [RHEA:22328]
  2-(2-carboxy-4-methylthiazol-5-yl)ethyl phosphate + 4-amino-2-methyl-5-(diphosphooxymethyl)pyrimidine + 2 H(+) = thiamine phosphate + CO2 + diphosphate [RHEA:47848]
  5-(2-hydroxyethyl)-4-methylthiazole + ATP = 4-methyl-5-(2-phosphooxyethyl)-thiazole + ADP + H(+) [RHEA:24212]

Not placed at a step:
Member. Genes: AJ79_01890 (A0A2B7Y646)
  N(6)-(pyridoxal phosphate)-L-lysyl-[4-amino-5-hydroxymethyl-2-methylpyrimidine phosphate synthase] + L-histidyl-[4-amino-5-hydroxymethyl-2-methylpyrimidine phosphate synthase] + 2 Fe(3+) + 4 H2O = L-lysyl-[4-amino-5-hydroxymethyl-2-methylpyrimidine phosphate synthase] + (2S)-2-amino-5-hydroxy-4-oxopentanoyl-[4-amino-5-hydroxymethyl-2-methylpyrimidine phosphate synthase] + 4-amino-2-methyl-5-(phosphooxymethyl)pyrimidine + 3-oxopropanoate + 2 Fe(2+) + 2 H(+) [RHEA:65756]
